Lateral root emergence

Organism: Glycine max
Source: Plant Reactome R-GMA-9675304; GO: lateral root development (GO:0048527)

Inferred computationally, by protein orthology, from the curated rice pathway; names of forms and residue numbers follow that pathway's proteins.

Parent pathway: Lateral root development

Steps:

Step 1: Expression of ARF3
Outputs: Homologues of ARF15
Compartment: nucleoplasm
Where:
  Homologues of ARF15 = any of GLYMA_15G078800, LOC100808119, LOC100789906, LOC100796970

Participating genes (4): GLYMA_15G078800, LOC100789906, LOC100796970, LOC100808119